Organism: Nelumbo nucifera

Inferred computationally, by protein orthology, from the curated rice pathway; names of forms and residue numbers follow that pathway's proteins.

Steps (the source gives no order):

(1) trans-zeatin+UDP-D-glucose->trans-zeatin-9-N-glucoside+UDP
trans-zeatin + UDP-Glc => trans-zeatin-9-N-glucoside + UDP
Location: cytosol
Where:
  UDP-Glc = UDP-alpha-D-glucose(2-)
  trans-zeatin-9-N-glucoside = 9-(alpha-D-glucosyl)-trans-zeatin

(2) dihydrozeatin+UDP-D-glucose->dihydrozeatin-9-N-glucoside+UDP
dihydrozeatin + UDP-Glc => dihydrozeatin-9-N-glucoside + UDP
Location: cytosol
Where:
  dihydrozeatin-9-N-glucoside = 9-(alpha-D-glucosyl)dihydrozeatin

(3) isopentenyladenine+UDP-D-glucose->isopentenyladenine-9-N-glucoside+UDP
isopentenyladenine + UDP-Glc => isopentenyladenine-9-N-glucoside + UDP
Location: cytosol
Catalyst: UDP glucosyltransferase, hexosyltransferase activity (EC 2.4.1)
Where:
  isopentenyladenine = N(6)-dimethylallyladenine
  isopentenyladenine-9-N-glucoside = 9-(alpha-D-glucosyl)-N(6)-isopentenyladenine
  UDP glucosyltransferase = any of Homologues of UDP-glucoronosyl and UDP-glucosyl transferase domain containing protein (LOC_OS07G13660.1), Homologues of UDP-glucoronosyl and UDP-glucosyl transferase (LOC_OS02G11640.1)
  Homologues of UDP-glucoronosyl and UDP-glucosyl transferase domain containing protein (LOC_OS07G13660.1) = any of NNU_15599-RA, NNU_00751-RA, NNU_16713-RA, NNU_03708-RA
  Homologues of UDP-glucoronosyl and UDP-glucosyl transferase (LOC_OS02G11640.1) = any of NNU_23223-RA, NNU_24960-RA

(4) benzyladenine+UDP-D-glucose->benzyladenine-9-N-glucoside+UDP
benzyladenine + UDP-Glc => benzyladenine-9-N-glucoside + UDP
Location: cytosol
Where:
  benzyladenine = N-benzyladenine
  benzyladenine-9-N-glucoside = N-benzyl-9-(alpha-D-glucosyl)adenine

(5) kinetin+UDP-D-glucose->kinetin-9-N-glucoside+UDP
kinetin + UDP-Glc => kinetin-9-N-glucoside + UDP
Location: cytosol
Where:
  kinetin-9-N-glucoside = 9-(alpha-D-glucosyl)kinetin

(6) cis-zeatin+UDP-D-glucose->cis-zeatin-9-N-glucoside+UDP
cis-zeatin + UDP-Glc => cis-zeatin-9-N-glucoside + UDP
Location: cytosol
Where:
  cis-zeatin-9-N-glucoside = 9-(alpha-D-glucosyl)-cis-zeatin

Members (6): NNU_00751-RA, NNU_03708-RA, NNU_15599-RA, NNU_16713-RA, NNU_23223-RA, NNU_24960-RA

Name of the pathway: Cytokinins 9-N-glucoside biosynthesis
Plant Reactome R-NNU-1119375; GO: cytokinin biosynthetic process (GO:0009691)

Part of: Hormone signaling, transport, and metabolism